NAD(+) biosynthesis in Streptococcus pneumoniae D39

Class: Cofactor biosynthesis. Proteins placed by automatic annotation (unreviewed entries).

Sub-pathway: nicotinate D-ribonucleotide from nicotinate
Step 1 of 1: nicotinate phosphoribosyltransferase (EC 6.3.4.21). Genes: pncB (SPD_1251, A0A0H2ZM51)
  5-phospho-alpha-D-ribose 1-diphosphate + nicotinate + ATP + H2O = nicotinate beta-D-ribonucleotide + ADP + phosphate + diphosphate [RHEA:36163]

Sub-pathway: nicotinate D-ribonucleotide from quinolinate
Step 1 of 1: nicotinate-nucleotide diphosphorylase (carboxylating) (EC 2.4.2.19). Genes: nadC (SPD_1826, A0A0H2ZQE9)
  nicotinate beta-D-ribonucleotide + CO2 + diphosphate = quinolinate + 5-phospho-alpha-D-ribose 1-diphosphate + 2 H(+) [RHEA:12733]

Sub-pathway: deamido-NAD(+) from nicotinate D-ribonucleotide
Step 1 of 1: nicotinate-nucleotide adenylyltransferase (EC 2.7.7.18). Genes: nadD (SPD_1557, A0A0H2ZM20)
  nicotinate beta-D-ribonucleotide + ATP + H(+) = deamido-NAD(+) + diphosphate [RHEA:22860]
